Pathway: Sulfur metabolism - Alteromonas pelagimontana
KEGG pathway apel00920
Organism: Alteromonas pelagimontana (Prokaryotes > Bacteria > other Gammaproteobacteria > Alteromonas)
The steps and any description are KEGG's general ones. This genome's genes are matched to them by orthology.
Class: Metabolism > Energy metabolism

Sulfur is an essential element for life and the metabolism of organic sulfur compounds plays an important role in the global sulfur cycle. Sulfur occurs in various oxidation states ranging from +6 in sulfate to -2 in sulfide (H2S). Sulfate reduction can occur in both an energy consuming assimilatory pathway and an energy producing dissimilatory pathway. The assimilatory pathway, which is found in a wide range of organisms, produces reduced sulfur compounds for the biosynthesis of S-containing amino acids and does not lead to direct excretion of sulfide. In the dissimilatory pathway, which is restricted to obligatory anaerobic bacterial and archaeal lineages, sulfate (or sulfur) is the terminal electron acceptor of the respiratory chain producing large quantities of inorganic sulfide. Both pathways start from the activation of sulfate by reaction with ATP to form adenylyl sulfate (APS). In the assimilatory pathway APS is converted to 3'-phosphoadenylyl sulfate (PAPS) and then reduced to sulfite, and sulfite is further reduced to sulfide by the assimilatory sulfite reductase. In the dissimilatory pathway APS is directly reduced to sulfite, and sulfite is further reduced to sulfide by the dissimilatory sulfite reductase. The capacity for oxidation of sulfur is quite widespread among bacteria and archaea, comprising phototrophs and chemolithoautotrophs. The SOX (sulfur-oxidation) system is a well-known sulfur oxidation pathway and is found in both photosynthetic and non-photosynthetic sulfur-oxidizing bacteria. Green sulfur bacteria and purple sulfur bacteria carry out anoxygenic photosynthesis with reduced sulfur compounds such as sulfide and elemental sulfur, as well as thiosulfate (in some species with the SOX system), as the electron donor for photoautotrophic growth. In some chemolithoautotrophic sulfur oxidizers (such as Thiobacillus denitrificans), it has been suggested that dissimilatory sulfur reduction enzymes operate in the reverse direction, forming a sulfur oxidation pathway from sulfite to APS and then to sulfate.

Assimilatory sulfate reduction, sulfate => H2S (module M00176, complete in this genome):
1. Sulfate <=> Adenylyl sulfate. ATP + Sulfate <=> Diphosphate + Adenylyl sulfate (R00529, EC 2.7.7.4). Catalysed by sulfate adenylyltransferase subunit 1: cysN (CA267_003300); sulfate adenylyltransferase subunit 2: cysD (CA267_003285).
2. Adenylyl sulfate => 3'-Phosphoadenylyl sulfate. ATP + Adenylyl sulfate <=> ADP + 3'-Phosphoadenylyl sulfate (R00509, EC 2.7.1.25). Catalysed by adenylylsulfate kinase: cysC (CA267_003290).
3. 3'-Phosphoadenylyl sulfate => Sulfite. Thioredoxin + 3'-Phosphoadenylyl sulfate <=> Thioredoxin disulfide + Sulfite + Adenosine 3',5'-bisphosphate (R02021, EC 1.8.4.8). Catalysed by phosphoadenosine phosphosulfate reductase: CA267_012980.
4. Sulfite <=> Hydrogen sulfide. Hydrogen sulfide + 3 NADP+ + 3 H2O <=> Sulfite + 3 NADPH + 3 H+ (R00858, EC 1.8.1.2). Catalysed by sulfite reductase (NADPH) flavoprotein alpha-component: CA267_012970; sulfite reductase (NADPH) hemoprotein beta-component: cysI (CA267_012975).

Cysteine biosynthesis, serine => cysteine (module M00021, complete in this genome):
1. L-Serine => O-Acetyl-L-serine. L-Serine + Acetyl-CoA <=> O-Acetyl-L-serine + CoA (R00586, EC 2.3.1.30). Catalysed by serine O-acetyltransferase: cysE (CA267_010710), cysE (CA267_015330).
2. O-Acetyl-L-serine + Hydrogen sulfide => L-Cysteine. O-Acetyl-L-serine + Hydrogen sulfide <=> L-Cysteine + Acetate (R00897, EC 2.5.1.47). Catalysed by cysteine synthase: cysK (CA267_000575), CA267_012240.

Further reactions:
- 3-(Methylthio)propanoyl-CoA => 3-(Methylthio)acryloyl-CoA. 3-(Methylthio)propanoyl-CoA + Acceptor <=> 3-(Methylthio)acryloyl-CoA + Reduced acceptor (R11130, EC 1.3.99.41). Catalysed by 3-(methylsulfanyl)propanoyl-CoA dehydrogenase: CA267_005815.
- 3'-Phosphoadenylyl sulfate => Adenylyl sulfate. 3'-Phosphoadenylyl sulfate + H2O <=> Adenylyl sulfate + Orthophosphate (R00508, EC 3.1.3.7). Catalysed by 3'(2'), 5'-bisphosphate nucleotidase: cysQ (CA267_003295), cysQ (CA267_008555).
- Thiosulfate => Sulfite. Thiosulfate + Cyanide ion <=> Sulfite + Thiocyanate (R01931, EC 2.8.1.1). Catalysed by thiosulfate/3-mercaptopyruvate sulfurtransferase: CA267_000115, CA267_018900; thiosulfate sulfurtransferase: glpE (CA267_009740); thiosulfate sulfurtransferase: CA267_004595.
- L-Homoserine => O-Succinyl-L-homoserine. Succinyl-CoA + L-Homoserine <=> CoA + O-Succinyl-L-homoserine (R01777, EC 2.3.1.46). Catalysed by homoserine O-succinyltransferase/O-acetyltransferase: metA (CA267_014480).

Modules complete in this genome:
- Cysteine biosynthesis, serine => cysteine (M00021)
- Assimilatory sulfate reduction, sulfate => H2S (M00176)
